A KEGG organism pathway
Organism: Muribaculum intestinale (Prokaryotes > Bacteria > Bacteroidota > Muribaculum)
Genes are placed on KEGG's reference pathway by orthology. The organism may not use every step.

[Reaction sequence 1]
(1) Acetyl-[acyl-carrier protein] + Malonyl-[acyl-carrier protein] => Acetoacetyl-[acp]. Acetyl-[acyl-carrier protein] + Malonyl-[acyl-carrier protein] <=> Acetoacetyl-[acp] + CO2 + Acyl-carrier protein (R04355, EC 2.3.1.179, 2.3.1.41). Catalysed by 3-oxoacyl-[acyl-carrier-protein] synthase I: A4V02_06270; 3-oxoacyl-[acyl-carrier-protein] synthase II: A4V02_06315, A4V02_10265.
(2) Acetoacetyl-[acp] <=> (3R)-3-Hydroxybutanoyl-[acyl-carrier protein]. (3R)-3-Hydroxybutanoyl-[acyl-carrier protein] + NADP+ <=> Acetoacetyl-[acp] + NADPH + H+ (R04533, EC 1.1.1.100). Catalysed by 3-oxoacyl-[acyl-carrier protein] reductase: A4V02_06265, A4V02_08750.
(3) (3R)-3-Hydroxybutanoyl-[acyl-carrier protein] <=> But-2-enoyl-[acyl-carrier protein]. (3R)-3-Hydroxybutanoyl-[acyl-carrier protein] <=> But-2-enoyl-[acyl-carrier protein] + H2O (R04428, EC 4.2.1.59). Catalysed by 3-hydroxyacyl-[acyl-carrier-protein] dehydratase: A4V02_06335; UDP-3-O-[3-hydroxymyristoyl] N-acetylglucosamine deacetylase / 3-hydroxyacyl-[acyl-carrier-protein] dehydratase: A4V02_08445.
(4) But-2-enoyl-[acyl-carrier protein] <=> Butyryl-[acp]. Butyryl-[acp] + NAD+ <=> But-2-enoyl-[acyl-carrier protein] + NADH + H+ (R04429, EC 1.3.1.9). Catalysed by enoyl-[acyl-carrier protein] reductase I: A4V02_07315. Alternatively: Butyryl-[acp] + NADP+ <=> But-2-enoyl-[acyl-carrier protein] + NADPH + H+ (R04430, EC 1.3.1.10). Catalysed by enoyl-[acyl-carrier protein] reductase I: A4V02_07315.
(5) Butyryl-[acp] + Malonyl-[acyl-carrier protein] => 3-Oxohexanoyl-[acp]. Butyryl-[acp] + Malonyl-[acyl-carrier protein] <=> 3-Oxohexanoyl-[acp] + CO2 + Acyl-carrier protein (R04952, EC 2.3.1.179, 2.3.1.41). Catalysed by 3-oxoacyl-[acyl-carrier-protein] synthase I: A4V02_06270; 3-oxoacyl-[acyl-carrier-protein] synthase II: A4V02_06315, A4V02_10265.
(6) 3-Oxohexanoyl-[acp] <=> (3R)-3-Hydroxyhexanoyl-[acyl-carrier protein]. (3R)-3-Hydroxyhexanoyl-[acyl-carrier protein] + NADP+ <=> 3-Oxohexanoyl-[acp] + NADPH + H+ (R04953, EC 1.1.1.100). Catalysed by 3-oxoacyl-[acyl-carrier protein] reductase: A4V02_06265, A4V02_08750.
(7) (3R)-3-Hydroxyhexanoyl-[acyl-carrier protein] <=> trans-Hex-2-enoyl-[acp]. (3R)-3-Hydroxyhexanoyl-[acyl-carrier protein] <=> trans-Hex-2-enoyl-[acp] + H2O (R04954, EC 4.2.1.59). Catalysed by 3-hydroxyacyl-[acyl-carrier-protein] dehydratase: A4V02_06335; UDP-3-O-[3-hydroxymyristoyl] N-acetylglucosamine deacetylase / 3-hydroxyacyl-[acyl-carrier-protein] dehydratase: A4V02_08445.
(8) trans-Hex-2-enoyl-[acp] <=> Hexanoyl-[acp]. Hexanoyl-[acp] + NAD+ <=> trans-Hex-2-enoyl-[acp] + NADH + H+ (R04955, EC 1.3.1.9). Catalysed by enoyl-[acyl-carrier protein] reductase I: A4V02_07315. Alternatively: Hexanoyl-[acp] + NADP+ <=> trans-Hex-2-enoyl-[acp] + NADPH + H+ (R04956, EC 1.3.1.10). Catalysed by enoyl-[acyl-carrier protein] reductase I: A4V02_07315.
(9) Hexanoyl-[acp] + Malonyl-[acyl-carrier protein] => 3-Oxooctanoyl-[acp]. Hexanoyl-[acp] + Malonyl-[acyl-carrier protein] <=> 3-Oxooctanoyl-[acp] + CO2 + Acyl-carrier protein (R04957, EC 2.3.1.179, 2.3.1.41). Catalysed by 3-oxoacyl-[acyl-carrier-protein] synthase I: A4V02_06270; 3-oxoacyl-[acyl-carrier-protein] synthase II: A4V02_06315, A4V02_10265.
(10) 3-Oxooctanoyl-[acp] <=> (3R)-3-Hydroxyoctanoyl-[acyl-carrier protein]. (3R)-3-Hydroxyoctanoyl-[acyl-carrier protein] + NADP+ <=> 3-Oxooctanoyl-[acp] + NADPH + H+ (R04536, EC 1.1.1.100). Catalysed by 3-oxoacyl-[acyl-carrier protein] reductase: A4V02_06265, A4V02_08750.
(11) (3R)-3-Hydroxyoctanoyl-[acyl-carrier protein] <=> trans-Oct-2-enoyl-[acp]. (3R)-3-Hydroxyoctanoyl-[acyl-carrier protein] <=> trans-Oct-2-enoyl-[acp] + H2O (R04537, EC 4.2.1.59). Catalysed by 3-hydroxyacyl-[acyl-carrier-protein] dehydratase: A4V02_06335; UDP-3-O-[3-hydroxymyristoyl] N-acetylglucosamine deacetylase / 3-hydroxyacyl-[acyl-carrier-protein] dehydratase: A4V02_08445.
(12) trans-Oct-2-enoyl-[acp] <=> Octanoyl-[acp]. Octanoyl-[acp] + NAD+ <=> trans-Oct-2-enoyl-[acp] + NADH + H+ (R04958, EC 1.3.1.9). Catalysed by enoyl-[acyl-carrier protein] reductase I: A4V02_07315. Alternatively: Octanoyl-[acp] + NADP+ <=> trans-Oct-2-enoyl-[acp] + NADPH + H+ (R04959, EC 1.3.1.10). Catalysed by enoyl-[acyl-carrier protein] reductase I: A4V02_07315.
(13) Octanoyl-[acp] + Malonyl-[acyl-carrier protein] => 3-Oxodecanoyl-[acp]. Octanoyl-[acp] + Malonyl-[acyl-carrier protein] <=> 3-Oxodecanoyl-[acp] + CO2 + Acyl-carrier protein (R04960, EC 2.3.1.179, 2.3.1.41). Catalysed by 3-oxoacyl-[acyl-carrier-protein] synthase I: A4V02_06270; 3-oxoacyl-[acyl-carrier-protein] synthase II: A4V02_06315, A4V02_10265.
(14) 3-Oxodecanoyl-[acp] <=> (3R)-3-Hydroxydecanoyl-[acyl-carrier protein]. (3R)-3-Hydroxydecanoyl-[acyl-carrier protein] + NADP+ <=> 3-Oxodecanoyl-[acp] + NADPH (R04534, EC 1.1.1.100). Catalysed by 3-oxoacyl-[acyl-carrier protein] reductase: A4V02_06265, A4V02_08750.
(15) (3R)-3-Hydroxydecanoyl-[acyl-carrier protein] <=> trans-Dec-2-enoyl-[acp]. (3R)-3-Hydroxydecanoyl-[acyl-carrier protein] <=> trans-Dec-2-enoyl-[acp] + H2O (R04535, EC 4.2.1.59). Catalysed by 3-hydroxyacyl-[acyl-carrier-protein] dehydratase: A4V02_06335; UDP-3-O-[3-hydroxymyristoyl] N-acetylglucosamine deacetylase / 3-hydroxyacyl-[acyl-carrier-protein] dehydratase: A4V02_08445.
(16) trans-Dec-2-enoyl-[acp] <=> Decanoyl-[acp]. Decanoyl-[acp] + NAD+ <=> trans-Dec-2-enoyl-[acp] + NADH + H+ (R04961, EC 1.3.1.9). Catalysed by enoyl-[acyl-carrier protein] reductase I: A4V02_07315. Alternatively: Decanoyl-[acp] + NADP+ <=> trans-Dec-2-enoyl-[acp] + NADPH + H+ (R04962, EC 1.3.1.10). Catalysed by enoyl-[acyl-carrier protein] reductase I: A4V02_07315.
(17) Decanoyl-[acp] + Malonyl-[acyl-carrier protein] => 3-Oxododecanoyl-[acp]. Decanoyl-[acp] + Malonyl-[acyl-carrier protein] <=> 3-Oxododecanoyl-[acp] + CO2 + Acyl-carrier protein (R04963, EC 2.3.1.179, 2.3.1.41). Catalysed by 3-oxoacyl-[acyl-carrier-protein] synthase I: A4V02_06270; 3-oxoacyl-[acyl-carrier-protein] synthase II: A4V02_06315, A4V02_10265.
(18) 3-Oxododecanoyl-[acp] <=> (3R)-3-Hydroxydodecanoyl-[acyl-carrier protein]. (3R)-3-Hydroxydodecanoyl-[acyl-carrier protein] + NADP+ <=> 3-Oxododecanoyl-[acp] + NADPH + H+ (R04964, EC 1.1.1.100). Catalysed by 3-oxoacyl-[acyl-carrier protein] reductase: A4V02_06265, A4V02_08750.
(19) (3R)-3-Hydroxydodecanoyl-[acyl-carrier protein] <=> trans-Dodec-2-enoyl-[acp]. (3R)-3-Hydroxydodecanoyl-[acyl-carrier protein] <=> trans-Dodec-2-enoyl-[acp] + H2O (R04965, EC 4.2.1.59). Catalysed by 3-hydroxyacyl-[acyl-carrier-protein] dehydratase: A4V02_06335; UDP-3-O-[3-hydroxymyristoyl] N-acetylglucosamine deacetylase / 3-hydroxyacyl-[acyl-carrier-protein] dehydratase: A4V02_08445.
(20) trans-Dodec-2-enoyl-[acp] <=> Dodecanoyl-[acyl-carrier protein]. Dodecanoyl-[acyl-carrier protein] + NAD+ <=> trans-Dodec-2-enoyl-[acp] + NADH + H+ (R04724, EC 1.3.1.9). Catalysed by enoyl-[acyl-carrier protein] reductase I: A4V02_07315. Alternatively: Dodecanoyl-[acyl-carrier protein] + NADP+ <=> trans-Dodec-2-enoyl-[acp] + NADPH + H+ (R04725, EC 1.3.1.10). Catalysed by enoyl-[acyl-carrier protein] reductase I: A4V02_07315.
(21) Dodecanoyl-[acyl-carrier protein] + Malonyl-[acyl-carrier protein] => 3-Oxotetradecanoyl-[acp]. Dodecanoyl-[acyl-carrier protein] + Malonyl-[acyl-carrier protein] <=> 3-Oxotetradecanoyl-[acp] + CO2 + Acyl-carrier protein (R04726, EC 2.3.1.179, 2.3.1.41). Catalysed by 3-oxoacyl-[acyl-carrier-protein] synthase I: A4V02_06270; 3-oxoacyl-[acyl-carrier-protein] synthase II: A4V02_06315, A4V02_10265.
(22) 3-Oxotetradecanoyl-[acp] <=> (3R)-3-Hydroxytetradecanoyl-[acyl-carrier protein]. (3R)-3-Hydroxytetradecanoyl-[acyl-carrier protein] + NADP+ <=> 3-Oxotetradecanoyl-[acp] + NADPH + H+ (R04566, EC 1.1.1.100). Catalysed by 3-oxoacyl-[acyl-carrier protein] reductase: A4V02_06265, A4V02_08750.
(23) (3R)-3-Hydroxytetradecanoyl-[acyl-carrier protein] <=> trans-Tetradec-2-enoyl-[acp]. (3R)-3-Hydroxytetradecanoyl-[acyl-carrier protein] <=> trans-Tetradec-2-enoyl-[acp] + H2O (R04568, EC 4.2.1.59). Catalysed by 3-hydroxyacyl-[acyl-carrier-protein] dehydratase: A4V02_06335; UDP-3-O-[3-hydroxymyristoyl] N-acetylglucosamine deacetylase / 3-hydroxyacyl-[acyl-carrier-protein] dehydratase: A4V02_08445.
(24) trans-Tetradec-2-enoyl-[acp] <=> Tetradecanoyl-[acp]. Tetradecanoyl-[acp] + NAD+ <=> trans-Tetradec-2-enoyl-[acp] + NADH + H+ (R04966, EC 1.3.1.9). Catalysed by enoyl-[acyl-carrier protein] reductase I: A4V02_07315. Alternatively: Tetradecanoyl-[acp] + NADP+ <=> trans-Tetradec-2-enoyl-[acp] + NADPH + H+ (R04967, EC 1.3.1.10). Catalysed by enoyl-[acyl-carrier protein] reductase I: A4V02_07315.
(25) Tetradecanoyl-[acp] + Malonyl-[acyl-carrier protein] => 3-Oxohexadecanoyl-[acp]. Tetradecanoyl-[acp] + Malonyl-[acyl-carrier protein] <=> 3-Oxohexadecanoyl-[acp] + CO2 + Acyl-carrier protein (R04968, EC 2.3.1.179, 2.3.1.41). Catalysed by 3-oxoacyl-[acyl-carrier-protein] synthase I: A4V02_06270; 3-oxoacyl-[acyl-carrier-protein] synthase II: A4V02_06315, A4V02_10265.
(26) 3-Oxohexadecanoyl-[acp] <=> (3R)-3-Hydroxypalmitoyl-[acyl-carrier protein]. (3R)-3-Hydroxypalmitoyl-[acyl-carrier protein] + NADP+ <=> 3-Oxohexadecanoyl-[acp] + NADPH + H+ (R04543, EC 1.1.1.100). Catalysed by 3-oxoacyl-[acyl-carrier protein] reductase: A4V02_06265, A4V02_08750.
(27) (3R)-3-Hydroxypalmitoyl-[acyl-carrier protein] <=> trans-Hexadec-2-enoyl-[acp]. (3R)-3-Hydroxypalmitoyl-[acyl-carrier protein] <=> trans-Hexadec-2-enoyl-[acp] + H2O (R04544, EC 4.2.1.59). Catalysed by 3-hydroxyacyl-[acyl-carrier-protein] dehydratase: A4V02_06335; UDP-3-O-[3-hydroxymyristoyl] N-acetylglucosamine deacetylase / 3-hydroxyacyl-[acyl-carrier-protein] dehydratase: A4V02_08445.
(28) trans-Hexadec-2-enoyl-[acp] <=> Hexadecanoyl-[acp]. Hexadecanoyl-[acp] + NAD+ <=> trans-Hexadec-2-enoyl-[acp] + NADH + H+ (R04969, EC 1.3.1.9). Catalysed by enoyl-[acyl-carrier protein] reductase I: A4V02_07315. Alternatively: Hexadecanoyl-[acp] + NADP+ <=> trans-Hexadec-2-enoyl-[acp] + NADPH + H+ (R04970, EC 1.3.1.10). Catalysed by enoyl-[acyl-carrier protein] reductase I: A4V02_07315.

[Reaction sequence 2 (genes listed for only part of it)]
(1) Acetyl-CoA <=> Malonyl-CoA. Reaction R00742. No gene is listed for this step.
(2) Malonyl-CoA => Malonyl-[acyl-carrier protein]. Malonyl-CoA + Acyl-carrier protein <=> CoA + Malonyl-[acyl-carrier protein] (R01626, EC 2.3.1.39). Catalysed by [acyl-carrier-protein] S-malonyltransferase: A4V02_07030.
(3) From the substrate of step 1: Acetyl-CoA => Acetyl-[acyl-carrier protein]. Reaction R01624. No gene is listed for this step.
(4) Acetyl-[acyl-carrier protein] + Malonyl-[acyl-carrier protein] => Acetoacetyl-[acp]. Reaction R04355 (A4V02_06270, A4V02_06315, A4V02_10265), as in step 1 of reaction sequence 1.
Alternative to steps 3-4: Acetyl-CoA + Malonyl-[acyl-carrier protein] => Acetoacetyl-[acp]. Acetyl-CoA + Malonyl-[acyl-carrier protein] <=> Acetoacetyl-[acp] + CoA + CO2 (R10707, EC 2.3.1.180). Catalysed by 3-oxoacyl-[acyl-carrier-protein] synthase III: A4V02_08375, A4V02_08745.

[Further reactions]
Hexadecanoic acid => Palmitoyl-CoA. ATP + Hexadecanoic acid + CoA <=> AMP + Palmitoyl-CoA + Diphosphate (R01280, EC 6.2.1.3). Catalysed by long-chain-fatty-acid---CoA ligase: A4V02_00125, A4V02_07085, A4V02_08535.
Acyl-[acyl-carrier protein] + Malonyl-[acyl-carrier protein] => 3-Oxoacyl-[acyl-carrier protein]. Acyl-[acyl-carrier protein] + Malonyl-[acyl-carrier protein] <=> 3-Oxoacyl-[acyl-carrier protein] + CO2 + Acyl-carrier protein (R02768, EC 2.3.1.179, 2.3.1.41). Catalysed by 3-oxoacyl-[acyl-carrier-protein] synthase I: A4V02_06270; 3-oxoacyl-[acyl-carrier-protein] synthase II: A4V02_06315, A4V02_10265.
3-Oxoacyl-[acyl-carrier protein] <=> (3R)-3-Hydroxyacyl-[acyl-carrier protein]. (3R)-3-Hydroxyacyl-[acyl-carrier protein] + NADP+ <=> 3-Oxoacyl-[acyl-carrier protein] + NADPH + H+ (R02767, EC 1.1.1.100). Catalysed by 3-oxoacyl-[acyl-carrier protein] reductase: A4V02_06265, A4V02_08750.
(3R)-3-Hydroxyacyl-[acyl-carrier protein] <=> trans-2,3-Dehydroacyl-[acyl-carrier protein]. (3R)-3-Hydroxyacyl-[acyl-carrier protein] <=> trans-2,3-Dehydroacyl-[acyl-carrier protein] + H2O (R10208, EC 4.2.1.59). Catalysed by 3-hydroxyacyl-[acyl-carrier-protein] dehydratase: A4V02_06335; UDP-3-O-[3-hydroxymyristoyl] N-acetylglucosamine deacetylase / 3-hydroxyacyl-[acyl-carrier-protein] dehydratase: A4V02_08445.
trans-2,3-Dehydroacyl-[acyl-carrier protein] <=> Acyl-[acyl-carrier protein]. Acyl-[acyl-carrier protein] + NAD+ <=> trans-2,3-Dehydroacyl-[acyl-carrier protein] + NADH + H+ (R01403, EC 1.3.1.9). Catalysed by enoyl-[acyl-carrier protein] reductase I: A4V02_07315.
trans-2,3-Dehydroacyl-[acyl-carrier protein] <=> Acyl-[acyl-carrier protein]. Acyl-[acyl-carrier protein] + NADP+ <=> trans-2,3-Dehydroacyl-[acyl-carrier protein] + NADPH + H+ (R01404, EC 1.3.1.10). Catalysed by enoyl-[acyl-carrier protein] reductase I: A4V02_07315.
Hexadecanoyl-[acp] + Malonyl-[acyl-carrier protein] => 3-Oxostearoyl-[acp]. Hexadecanoyl-[acp] + Malonyl-[acyl-carrier protein] <=> 3-Oxostearoyl-[acp] + Acyl-carrier protein + CO2 (R07762, EC 2.3.1.179, 2.3.1.41). Catalysed by 3-oxoacyl-[acyl-carrier-protein] synthase I: A4V02_06270; 3-oxoacyl-[acyl-carrier-protein] synthase II: A4V02_06315, A4V02_10265.
3-Oxostearoyl-[acp] <=> (3R)-3-Hydroxyoctadecanoyl-[acyl-carrier protein]. 3-Oxostearoyl-[acp] + NADPH + H+ <=> (3R)-3-Hydroxyoctadecanoyl-[acyl-carrier protein] + NADP+ (R07763, EC 1.1.1.100). Catalysed by 3-oxoacyl-[acyl-carrier protein] reductase: A4V02_06265, A4V02_08750.
(3R)-3-Hydroxyoctadecanoyl-[acyl-carrier protein] <=> (2E)-Octadecenoyl-[acp]. (3R)-3-Hydroxyoctadecanoyl-[acyl-carrier protein] <=> (2E)-Octadecenoyl-[acp] + H2O (R07764, EC 2.3.1.-, 4.2.1.-). Catalysed by 3-hydroxyacyl-[acyl-carrier-protein] dehydratase: A4V02_06335.
(2E)-Octadecenoyl-[acp] <=> Octadecanoyl-[acyl-carrier protein]. (2E)-Octadecenoyl-[acp] + NADH + H+ <=> Octadecanoyl-[acyl-carrier protein] + NAD+ (R07765, EC 1.3.1.9). Catalysed by enoyl-[acyl-carrier protein] reductase I: A4V02_07315.
Long-chain fatty acid => Long-chain acyl-CoA. ATP + Long-chain fatty acid + CoA <=> AMP + Diphosphate + Long-chain acyl-CoA (R00390, EC 6.2.1.3). Catalysed by long-chain-fatty-acid---CoA ligase: A4V02_00125, A4V02_07085, A4V02_08535.

[Other genes on the map]
A4V02_06285: acyl carrier protein [K02078]
A4V02_06310: acyl carrier protein [K02078]
A4V02_10270: acyl carrier protein [K02078]

This pathway is Fatty acid biosynthesis - Muribaculum intestinale.
KEGG pathway pary00061
Class: Metabolism > Lipid metabolism

[Modules complete in this genome]
beta-Oxidation, acyl-CoA synthesis (M00086)
Fatty acid biosynthesis, elongation (M00083)
